Organism: Planococcus plakortidis. Proteins placed by automatic annotation (unreviewed entries).

Other members. Genes: BBI15_02970 (A0A1C7E5W9)

Pathway: phosphatidylethanolamine biosynthesis (phospholipid metabolism) in Planococcus plakortidis.
